# Prion disease - Bubalus kerabau (carabao)
KEGG pathway bke05020
Organism: Bubalus kerabau (carabao) (Eukaryotes > Animals > Mammals > Artiodactyla)
Derived from the reference map by orthology, which does not show that the pathway is active here.
Only part of this genome's gene assignments is listed here.
Class: Human Diseases > Neurodegenerative disease

Interactions and regulation (reference wiring, genes placed by orthology)
PRNP changes state to PRNP.
PRNP binds NCAM1/NCAM2 and LAMC1.
PRNP activates FYN.
PRNP indirectly activates SOD1.
PRNP indirectly inhibits BAX.
3',5'-Cyclic AMP activates PRKACA/PRKACB.
PRNP binds HSPA5.
Calcium cation activates PPP3CB group (PPP3CB, PPP3CC, PPP3CA, PPP3R1, PPP3R2).
PPP3CB group activates BAD by dephosphorylation.
PRNP inhibits HSPA5.
PRNP indirectly activates RYR1/RYR2/RYR3 and ITPR1/ITPR2.
HSPA5 inhibits EIF2AK3.
EIF2AK3 activates EIF2S1.
EIF2S1 activates ATF4/129630924 [ATF4].
ATF4/129630924 [ATF4] induces expression of DDIT3.
PRNP inhibits CACNA1B group (CACNA1B, CACNA1C, CACNA1D, CACNA1F, CACNA1S).
PRNP inhibits the complex of PSMA6 group (PSMA6, PSMA2, PSMA4, PSMA7, PSMA8, PSMA5, PSMA1, PSMA3, PSMB6, PSMB7, PSMB3, PSMB2, PSMB5, PSMB1, PSMB4, 129627202 [PSMA6], 129620720 [PSMA2], 129628321 [PSMA5], 129642122 [PSMB6]) + PSMC2 group (PSMC2, PSMC1, PSMC6, PSMC3, PSMD2, PSMD1, PSMD3, PSMD12, PSMD11, PSMD6, PSMD7, PSMD13, PSMD4, PSMD8, ADRM1).
APAF1 activates CASP9.
CASP9 activates CASP3.
PRNP changes state to PRNP.
PRNP changes state to PRNP.
PRNP indirectly activates NOTCH1.
PRNP activates CAV1/CAV2/CAV3.
CAV1/CAV2/CAV3 activates FYN.
FYN activates PIK3CA group (PIK3CA, PIK3CB, PIK3CD, PIK3R2, PIK3R1, PIK3R3).
PIK3CA group activates PRKCD.
PRKCD activates the complex of CYBB + 129631311 [CYBA] + NCF2 + RAC1/RAC2 + NCF4.
The complex of CYBB + 129631311 [CYBA] + NCF2 + RAC1/RAC2 + NCF4 activates MAPK1/MAPK3.
The complex of CYBB + 129631311 [CYBA] + NCF2 + RAC1/RAC2 + NCF4 activates Hydrogen peroxide/Superoxide.
MAPK1/MAPK3 activates CREB1 group (CREB1, ATF2, ATF4, CREB3L1, CREB3L3, CREB3, CREB3L4, CREB3L2, CREB5, ATF6B, 129630924 [ATF4]).
PRNP activates GSK3B and CSNK2B.
CSNK2B inhibits KIF5B group (KIF5B, KIF5C, KIF5A, KLC3, KLC1, KLC4, KLC2) by phosphorylation.
GSK3B inhibits KIF5B group by phosphorylation.

Genes
SDHA (129633301): succinate dehydrogenase (ubiquinone) flavoprotein subunit [K00234; EC 1.3.5.1]
SDHB (129647137): succinate dehydrogenase (ubiquinone) iron-sulfur subunit [K00235; EC 1.3.5.1]
SDHC (129656620): succinate dehydrogenase (ubiquinone) cytochrome b560 subunit [K00236]
SDHD (129628536): succinate dehydrogenase (ubiquinone) membrane anchor subunit [K00237]
129631083: cytochrome b-c1 complex subunit Rieske, mitochondrial [K00411; EC 7.1.1.8]
129626485: ubiquinol-cytochrome c reductase cytochrome c1 subunit [K00413]
129635175: ubiquinol-cytochrome c reductase core subunit 1 [K00414]
129647116: cytochrome b-c1 complex subunit 6, mitochondrial [K00416]
129629634: ubiquinol-cytochrome c reductase subunit 9 [K00419]
129632023: ubiquinol-cytochrome c reductase subunit 10 [K00420]
PIK3CA (129643848): phosphatidylinositol-4,5-bisphosphate 3-kinase catalytic subunit alpha/beta/delta [K00922; EC 2.7.1.153]
PIK3CB (129644127): phosphatidylinositol-4,5-bisphosphate 3-kinase catalytic subunit alpha/beta/delta [K00922; EC 2.7.1.153]
PIK3CD (129653077): phosphatidylinositol-4,5-bisphosphate 3-kinase catalytic subunit alpha/beta/delta [K00922; EC 2.7.1.153]
APAF1 (129649230): apoptotic protease-activating factor [K02084]
ATP5PB (129654966): F-type H+-transporting ATPase subunit b [K02127]
ATP5MC3 (129646260): F-type H+-transporting ATPase subunit c [K02128]
ATP5MC1 (129649104): F-type H+-transporting ATPase subunit c [K02128]
ATP5MC2 (129654855): F-type H+-transporting ATPase subunit c [K02128]
ATP5F1A (129635771): F-type H+-transporting ATPase subunit alpha [K02132]
ATP5F1B (129650027): F-type H+-transporting ATPase subunit beta [K02133; EC 7.1.2.2]
ATP5F1D (129631851): F-type H+-transporting ATPase subunit delta [K02134]
129659955: F-type H+-transporting ATPase subunit delta [K02134]
ATP5F1C (129625345): F-type H+-transporting ATPase subunit gamma [K02136]
ATP5PO (129643309): F-type H+-transporting ATPase subunit O [K02137]
129646278: F-type H+-transporting ATPase subunit d [K02138]
ATP5PD (129648621): F-type H+-transporting ATPase subunit d [K02138]
BAD (129652381): Bcl-2-antagonist of cell death [K02158]
BAX (129632171): apoptosis regulator BAX [K02159]
CASP3 (129643179): caspase 3 [K02187; EC 3.4.22.56]
129633791: cytochrome c oxidase subunit 5a [K02264]
129622762: cytochrome c oxidase subunit 5B, mitochondrial isoform X1 [K02265]
129631470: cytochrome c oxidase subunit 6B1 [K02267]
129641445: cytochrome c oxidase subunit 7A2, mitochondrial-like [K02270]
129650697: cytochrome c oxidase subunit 7A2, mitochondrial-like [K02270]
129633235: cytochrome c oxidase subunit 7B, mitochondrial-like [K02271]
129658785: cytochrome c oxidase subunit 7B, mitochondrial-like [K02271]
NOTCH1 (129623720): Notch 1 [K02599]
PIK3R2 (129623668): phosphoinositide-3-kinase regulatory subunit alpha/beta/delta [K02649]
PIK3R1 (129633234): phosphoinositide-3-kinase regulatory subunit alpha/beta/delta [K02649]
PIK3R3 (129655509): phosphoinositide-3-kinase regulatory subunit alpha/beta/delta [K02649]
PSMA1 (129628917): 20S proteasome subunit alpha 6 [K02725; EC 3.4.25.1]
129620720: 20S proteasome subunit alpha 2 [K02726; EC 3.4.25.1]
PSMA2 (129659406): 20S proteasome subunit alpha 2 [K02726; EC 3.4.25.1]
PSMA3 (129621596): 20S proteasome subunit alpha 7 [K02727; EC 3.4.25.1]
PSMA4 (129633682): 20S proteasome subunit alpha 3 [K02728; EC 3.4.25.1]
129628321: 20S proteasome subunit alpha 5 [K02729; EC 3.4.25.1]
PSMA5 (129655013): 20S proteasome subunit alpha 5 [K02729; EC 3.4.25.1]
129627202: 20S proteasome subunit alpha 1 [K02730; EC 3.4.25.1]
PSMA6 (129633644): 20S proteasome subunit alpha 1 [K02730; EC 3.4.25.1]
PSMA7 (129625755): 20S proteasome subunit alpha 4 [K02731; EC 3.4.25.1]
PSMA8 (129636249): 20S proteasome subunit alpha 4 [K02731; EC 3.4.25.1]
PSMB1 (129620263): 20S proteasome subunit beta 6 [K02732; EC 3.4.25.1]
PSMB2 (129655704): 20S proteasome subunit beta 4 [K02734; EC 3.4.25.1]
PSMB3 (129649058): 20S proteasome subunit beta 3 [K02735; EC 3.4.25.1]
PSMB4 (129654743): 20S proteasome subunit beta 7 [K02736; EC 3.4.25.1]
PSMB5 (129621068): 20S proteasome subunit beta 5 [K02737; EC 3.4.25.1]
129642122: 20S proteasome subunit beta 1 [K02738; EC 3.4.25.1]
PSMB6 (129651333): 20S proteasome subunit beta 1 [K02738; EC 3.4.25.1]
PSMB7 (129623537): 20S proteasome subunit beta 2 [K02739; EC 3.4.25.1]
PSMD2 (129643790): 26S proteasome regulatory subunit N1 [K03028]
PSMD4 (129654750): 26S proteasome regulatory subunit N10 [K03029]
PSMD8 (129632568): 26S proteasome regulatory subunit N12 [K03031]
PSMD1 (129646861): 26S proteasome regulatory subunit N2 [K03032]
PSMD3 (129649028): 26S proteasome regulatory subunit N3 [K03033]
PSMD12 (129648809): 26S proteasome regulatory subunit N5 [K03035]
PSMD11 (129649618): 26S proteasome regulatory subunit N6 [K03036]
PSMD6 (129635555): 26S proteasome regulatory subunit N7 [K03037]
PSMD7 (129632406): 26S proteasome regulatory subunit N8 [K03038]
PSMD13 (129652157): 26S proteasome regulatory subunit N9 [K03039]
PSMC2 (129659098): 26S proteasome regulatory subunit T1 [K03061]
PSMC1 (129621910): 26S proteasome regulatory subunit T2 [K03062]
PSMC6 (129620891): 26S proteasome regulatory subunit T4 [K03064]
PSMC3 (129627656): 26S proteasome regulatory subunit T5 [K03065]
GSK3B (129643572): glycogen synthase kinase 3 beta [K03083; EC 2.7.11.26]
CSNK2B (129645735): casein kinase II subunit beta [K03115]
TNF (129647542): tumor necrosis factor superfamily, member 2 [K03156]
EIF2S1 (129621698): translation initiation factor 2 subunit 1 [K03237]
HSPA8 (129628869): heat shock 70kDa protein 1/6/8 [K03283]
HSPA1L (129645748): heat shock 70kDa protein 1/6/8 [K03283]
129645751: heat shock 70kDa protein 1/6/8 [K03283]
HSPA1B (129645753): heat shock 70kDa protein 1/6/8 [K03283]
HSPA6 (129656605): heat shock 70kDa protein 1/6/8 [K03283]
NDUFS1 (129646684): NADH dehydrogenase (ubiquinone) Fe-S protein 1 [K03934; EC 7.1.1.2]
NDUFS2 (129656611): NADH dehydrogenase (ubiquinone) Fe-S protein 2 [K03935; EC 7.1.1.2]
NDUFS3 (129627663): NADH dehydrogenase (ubiquinone) Fe-S protein 3 [K03936; EC 7.1.1.2]
129657171: NADH dehydrogenase (ubiquinone) Fe-S protein 4 [K03937]
NDUFS5 (129655649): NADH dehydrogenase (ubiquinone) Fe-S protein 5 [K03938]
NDUFS6 (129632956): NADH dehydrogenase (ubiquinone) Fe-S protein 6 [K03939]
NDUFS8 (129652252): NADH dehydrogenase (ubiquinone) Fe-S protein 8 [K03941; EC 7.1.1.2]
NDUFV1 (129652250): NADH dehydrogenase (ubiquinone) flavoprotein 1 [K03942; EC 7.1.1.2]
129628675: NADH dehydrogenase (ubiquinone) flavoprotein 2 [K03943; EC 7.1.1.2]
NDUFV2 (129635882): NADH dehydrogenase (ubiquinone) flavoprotein 2 [K03943; EC 7.1.1.2]
NDUFA2 (129633711): NADH dehydrogenase (ubiquinone) 1 alpha subcomplex subunit 2 [K03946]
NDUFA5 (129659450): NADH dehydrogenase (ubiquinone) 1 alpha subcomplex subunit 5 [K03949]
NDUFA6 (129641522): NADH dehydrogenase (ubiquinone) 1 alpha subcomplex subunit 6 [K03950]
NDUFA8 (129623507): NADH dehydrogenase (ubiquinone) 1 alpha subcomplex subunit 8 [K03952]
NDUFA9 (129643765): NADH dehydrogenase (ubiquinone) 1 alpha subcomplex subunit 9 [K03953]
NDUFA10 (129655773): NADH dehydrogenase (ubiquinone) 1 alpha subcomplex subunit 10 [K03954]
NDUFAB1 (129638095): NADH dehydrogenase (ubiquinone) 1 alpha/beta subcomplex 1, acyl-carrier protein [K03955]
NDUFB2 (129659583): NADH dehydrogenase (ubiquinone) 1 beta subcomplex subunit 2 [K03958]
NDUFB5 (129643845): NADH dehydrogenase (ubiquinone) 1 beta subcomplex subunit 5 [K03961]
NDUFB7 (129624708): NADH dehydrogenase (ubiquinone) 1 beta subcomplex subunit 7 [K03963]
NDUFB8 (129636785): NADH dehydrogenase (ubiquinone) 1 beta subcomplex subunit 8 [K03964]
NDUFB9 (129626626): NADH dehydrogenase (ubiquinone) 1 beta subcomplex subunit 9 [K03965]
NDUFB10 (129637776): NADH dehydrogenase (ubiquinone) 1 beta subcomplex subunit 10 [K03966]
NDUFC1 (129629896): NADH dehydrogenase (ubiquinone) 1 subunit C1 [K03967]
NDUFC2 (129652622): NADH dehydrogenase (ubiquinone) 1 subunit C2 [K03968]
C1QA (129647947): complement C1q subcomponent subunit A [K03986]
C1QB (129647944): complement C1q subcomponent subunit B [K03987]
C5 (129650727): complement component 5 [K03994]
C6 (129633061): complement component 6 [K03995]
C7 (129632879): complement component 7 [K03996]
C8A (129656223): complement component 8 subunit alpha [K03997]
C8B (129656222): complement component 8 subunit beta [K03998]
C8G (129623756): complement component 8 subunit gamma [K03999]
C9 (129633379): complement component 9 [K04000]
PRKACA (129624783): protein kinase A [K04345; EC 2.7.11.11]
PRKACB (129655220): protein kinase A [K04345; EC 2.7.11.11]
PPP3CB (129620024): serine/threonine-protein phosphatase 2B catalytic subunit [K04348; EC 3.1.3.16]
PPP3CC (129650338): serine/threonine-protein phosphatase 2B catalytic subunit [K04348; EC 3.1.3.16]
PPP3CA (129657531): serine/threonine-protein phosphatase 2B catalytic subunit [K04348; EC 3.1.3.16]
MAPK1 (129629641): mitogen-activated protein kinase 1/3 [K04371; EC 2.7.11.24]
MAPK3 (129637806): mitogen-activated protein kinase 1/3 [K04371; EC 2.7.11.24]
129630924: cyclic AMP-dependent transcription factor ATF-4 [K04374]
ATF4 (129642326): cyclic AMP-dependent transcription factor ATF-4 [K04374]
RAC1 (129638016): Ras-related C3 botulinum toxin substrate 1 [K04392]
CASP9 (129653192): caspase 9 [K04399; EC 3.4.22.62]
MAPK8 (129621619): mitogen-activated protein kinase 8/9/10 (c-Jun N-terminal kinase) [K04440; EC 2.7.11.24]
MAPK9 (129622338): mitogen-activated protein kinase 8/9/10 (c-Jun N-terminal kinase) [K04440; EC 2.7.11.24]
MAPK10 (129658072): mitogen-activated protein kinase 8/9/10 (c-Jun N-terminal kinase) [K04440; EC 2.7.11.24]
MAPK12 (129636274): p38 MAP kinase [K04441; EC 2.7.11.24]
MAPK11 (129636337): p38 MAP kinase [K04441; EC 2.7.11.24]
MAPK14 (129645985): p38 MAP kinase [K04441; EC 2.7.11.24]
MAPK13 (129645986): p38 MAP kinase [K04441; EC 2.7.11.24]
ATF2 (129646261): cyclic AMP-dependent transcription factor ATF-2 [K04450]
DDIT3 (129650246): DNA damage-inducible transcript 3 [K04452]
IL1B (129622427): interleukin 1 beta [K04519]
SOD1 (129643336): superoxide dismutase, Cu-Zn family [K04565; EC 1.15.1.1]
CACNA1B (129623791): voltage-dependent calcium channel N type alpha-1B [K04849]
CACNA1C (129643327): voltage-dependent calcium channel L type alpha-1C [K04850]
CACNA1D (129635052): voltage-dependent calcium channel L type alpha-1D [K04851]
CACNA1F (129640370): voltage-dependent calcium channel L type alpha-1F [K04853]
CACNA1S (129653463): voltage-dependent calcium channel L type alpha-1S [K04857]
ITPR1 (129634755): inositol 1,4,5-triphosphate receptor type 1 [K04958]
ITPR2 (129646366): inositol 1,4,5-triphosphate receptor type 2 [K04959]
RYR1 (129632560): ryanodine receptor 1 [K04961]
RYR2 (129658082): ryanodine receptor 2 [K04962]
RYR3 (129622085): ryanodine receptor 3 [K04963]
GRIN1 (129623765): glutamate receptor ionotropic, NMDA 1 [K05208]
GRIN2A (129637392): glutamate receptor ionotropic, NMDA 2A [K05209]
GRIN2C (129648614): glutamate receptor ionotropic, NMDA 2C [K05211]
GRIN2D (129630945): glutamate receptor ionotropic, NMDA 2D [K05212]
GRIN3B (129629185): glutamate receptor ionotropic, NMDA 3B [K05214]
IL6 (129659014): interleukin 6 [K05405]
PRNP (129625630): prion protein [K05634]
LAMC1 (129653332): laminin, gamma 1 [K05635]
FYN (129619798): tyrosine-protein kinase Fyn [K05703; EC 2.7.10.2]
VDAC1 (129632220): voltage-dependent anion channel protein 1 [K05862]
SLC25A31 (129629577): solute carrier family 25 (mitochondrial adenine nucleotide translocator), member 4/5/6/31 [K05863]
SLC25A6 (129638951): solute carrier family 25 (mitochondrial adenine nucleotide translocator), member 4/5/6/31 [K05863]
SLC25A5 (129639935): solute carrier family 25 (mitochondrial adenine nucleotide translocator), member 4/5/6/31 [K05863]
SLC25A4 (129643171): solute carrier family 25 (mitochondrial adenine nucleotide translocator), member 4/5/6/31 [K05863]
129650245: solute carrier family 25 (mitochondrial adenine nucleotide translocator), member 4/5/6/31 [K05863]
CREB1 (129646699): cyclic AMP-responsive element-binding protein 1 [K05870]
PRKCD (129635170): novel protein kinase C delta type [K06068; EC 2.7.11.13]
PPP3R1 (129623273): serine/threonine-protein phosphatase 2B regulatory subunit [K06268]
PPP3R2 (129650561): serine/threonine-protein phosphatase 2B regulatory subunit [K06268]
CAV1 (129659168): caveolin 1 [K06278]
NCAM1 (129628608): neural cell adhesion molecule [K06491]
NCAM2 (129643367): neural cell adhesion molecule [K06491]
ADRM1 (129625749): 26S proteasome regulatory subunit N13 [K06691]
129629680: tubulin alpha-3 chain [K07374]
129653275: tubulin alpha-1C chain isoform X1 [K07374]
TUBB4B (129623778): tubulin beta [K07375]
TUBB1 (129625019): tubulin beta [K07375]
TUBB4A (129626784): tubulin beta [K07375]
TUBB6 (129635929): tubulin beta [K07375]
TUBB2A (129645377): tubulin beta [K07375]
129645379: tubulin beta [K07375]
TUBB (129645702): tubulin beta [K07375]
129652934: tubulin beta [K07375]
RAC2 (129647002): Ras-related C3 botulinum toxin substrate 2 [K07860]
129631311: cytochrome b-245, alpha polypeptide [K08009]
NCF2 (129653335): neutrophil cytosolic factor 2 [K08010]
NCF4 (129641465): neutrophil cytosolic factor 4 [K08012]
EIF2AK3 (129623161): eukaryotic translation initiation factor 2-alpha kinase 3 [K08860; EC 2.7.11.1]
CREB5 (129659281): cyclic AMP-responsive element-binding protein 5 [K09047]
CREB3L1 (129627625): cyclic AMP-responsive element-binding protein 3 [K09048]
CREB3L3 (129642077): cyclic AMP-responsive element-binding protein 3 [K09048]
CREB3 (129650223): cyclic AMP-responsive element-binding protein 3 [K09048]
CREB3L4 (129654705): cyclic AMP-responsive element-binding protein 3 [K09048]
CREB3L2 (129659554): cyclic AMP-responsive element-binding protein 3 [K09048]
ATF6B (129645770): cyclic AMP-dependent transcription factor ATF-6 beta [K09049]
HSPA5 (129623547): endoplasmic reticulum chaperone BiP [K09490; EC 5.6.1.10]
PPIF (129621244): peptidyl-prolyl isomerase F (cyclophilin D) [K09565; EC 5.2.1.8]
KIF5B (129625505): kinesin family member 5 (plus-end-directed kinesin ATPase) [K10396; EC 5.6.1.3]
KIF5C (129646447): kinesin family member 5 (plus-end-directed kinesin ATPase) [K10396; EC 5.6.1.3]
KIF5A (129650270): kinesin family member 5 (plus-end-directed kinesin ATPase) [K10396; EC 5.6.1.3]
KLC3 (129631118): kinesin light chain [K10407]
KLC1 (129634169): kinesin light chain [K10407]
KLC4 (129645873): kinesin light chain [K10407]
KLC2 (129652300): kinesin light chain [K10407]
NDUFB11 (129638602): NADH dehydrogenase (ubiquinone) 1 beta subcomplex subunit 11 [K11351]
NDUFA12 (129655193): NADH dehydrogenase (ubiquinone) 1 alpha subcomplex subunit 12 [K11352]
NDUFA13 (129623096): NADH dehydrogenase (ubiquinone) 1 alpha subcomplex subunit 13 [K11353]
CCL5 (129651399): C-C motif chemokine 5 [K12499]
CAV2 (129659170): caveolin 2 [K12958]
CAV3 (129635209): caveolin 3 [K12959]
VDAC2 (129620866): voltage-dependent anion channel protein 2 [K15040]
VDAC3 (129642969): voltage-dependent anion channel protein 3 [K15041]
MCU (129619932): calcium uniporter protein, mitochondrial [K20858]
CYBB (129639315): NADPH oxidase 2 [K21421; EC 1.-.-.-]
